Organism: Rattus norvegicus (translated from human by orthology)

Regulation collected from pathway and interaction resources:
A0A0G2JSI8 regulates transcription of [this gene product] [HTRIdb; PMID 20610535]

Target: Gpr176
Identifier: Q64017
Protein name: Probable G protein-coupled receptor 176